Klebsiella_quasipneumoniae_IF1SW_P3 (RamanLab/Metabolic-Modelling-of-the-ISS-Microbiome): Lipopolysaccharide biosynthesis
Organism: Klebsiella quasipneumoniae
16 reactions.
The model file names no subsystems; reactions are grouped by the subsystem or pathway that their identifiers have in BiGG, VMH, KEGG or MetaCyc, so a group may be only a fragment of its pathway.

- Sedoheptulose7-phosphate -> D-Glycero-D-manno-heptose7-phosphate in the cytosol. D-glycero-beta-D-manno-heptose-7-phosphate aldose-ketose-isomerase (EC 5.3.1.28), no gene assigned. Rhea 27492; KEGG R09768, R05645; MetaNetX MNXR104235, MNXR139387.
- D-Glycero-D-manno-heptose7-phosphate + ATP -> D-Glycero-D-manno-heptose1-7-bisphosphate + ADP + H+ in the cytosol. ATP:D-glycero-beta-D-manno-heptose 7-phosphate 1-phosphotransferase (EC 2.7.1.167), no gene assigned. Rhea 27476; KEGG R05646; MetaNetX MNXR109732, MNXR139388.
- D-Glycero-D-manno-heptose1-7-bisphosphate + H2O -> D-Glycero-D-manno-heptose1-phosphate + Phosphate in the cytosol. D-glycero-beta-D-manno-heptose 1,7-bisphosphate 7-phosphohydrolase (EC 3.1.3.82), no gene assigned. Rhea 28521, 28519; KEGG R05647; MetaNetX MNXR109733, MNXR142081.
- D-Glycero-D-manno-heptose1-phosphate + ATP -> ADP-D-glycero-D-manno-heptose + PPi in the cytosol. ATP:D-glycero-beta-D-manno-heptose 1-phosphate adenylyltransferase (EC 2.7.7.70), no gene assigned. Rhea 27468, 27466; KEGG R05644; MetaNetX MNXR138483, MNXR100378.
- ADP-D-glycero-D-manno-heptose -> ADP-L-glycero-D-manno-heptose in the cytosol. ADP-D-glycero-D-manno-heptose 6-epimerase (EC 5.1.3.20), no gene assigned. Rhea 17580, 17578; KEGG R05176; MetaNetX MNXR95551.
- H+ + UDP-N-acetylglucosamine + HMA -> ACP + UDP-3-O-(beta-hydroxymyristoyl)-N-acetylglucosamine in the cytosol. (R)-3-Hydroxytetradecanoly-[acyl-carrier-protein]:UDP-N-acetyl-glucosamine 3-O-(3-hydroxytetradecanoyl)transferase (EC 2.3.1.129), no gene assigned. Rhea 13926, 13928; KEGG R04567; MetaNetX MNXR105028.
- UDP-3-O-(beta-hydroxymyristoyl)-N-acetylglucosamine + H2O -> Acetate + UDP-3-O-(beta-hydroxymyristoyl)-D-glucosamine in the cytosol. UDP-3-O-[(3R)-3-hydroxymyristoyl]-N-acetylglucosamine amidohydrolase (EC 3.5.1.108), no gene assigned. Rhea 25210, 25212; KEGG R04587; MetaNetX MNXR105110, MNXR138918.
- HMA + UDP-3-O-(beta-hydroxymyristoyl)-D-glucosamine -> UDP-2,3-bis(3-hydroxytetradecanoyl)glucosamine + ACP in the cytosol. (3R)-3-hydroxymyristoyl-[acyl-carrier protein]:UDP-3-O-[(3R)-3-hydroxymyristoyl]-alpha-D-glucosamine N-acetyltransferase (EC 2.3.1.191), no gene assigned. Rhea 17818, 17820; KEGG R04550; MetaNetX MNXR138889, MNXR142219.
- Lipid X + UDP-2,3-bis(3-hydroxytetradecanoyl)glucosamine -> UDP + Lipid A disaccharide in the cytosol. UDP-2,3-bis(3-hydroxytetradecanoyl)glucosamine:2,3-bis-(3-hydroxytetradecanoyl)-alpha-D-glucosaminyl-1-phosphate 2,3-bis(3-hydroxytetradecanoyl)-glucosaminyltransferase (EC 2.4.1.182), no gene assigned. Rhea 22669, 22671; KEGG R04606; MetaNetX MNXR101119.
- Lipid A disaccharide + ATP -> H+ + Lipid IV(A) + ADP in the cytosol. ATP:2,3,2',3'-tetrakis(3-hydroxytetradecanoyl)-D-glucosaminyl-beta-D-1,6-glucosaminyl-alpha-phosphate 4-O'-phosphotransferase (EC 2.7.1.130), no gene assigned. Rhea 20701, 20703; KEGG R04657; MetaNetX MNXR104762.
- CMP-KDO + Lipid IV(A) -> CMP + H+ + KDO-lipid IV(A) in the cytosol. CMP-3-deoxy-D-manno-oct-2-ulosonate:lipid IVA 3-deoxy-D-manno-oct-2-ulosonate transferase (EC 2.4.99.12), no gene assigned. Rhea 28069, 28067; KEGG R04658; MetaNetX MNXR101683.
- KDO-lipid IV(A) + CMP-KDO -> H+ + CMP + kdo2-lipid iva in the cytosol. CMP-3-deoxy-D-manno-oct-2-ulosonate:(KDO)-lipid IVA 3-deoxy-D-manno-oct-2-ulosonate transferase (EC 2.4.99.13), no gene assigned. Rhea 28063, 28065; KEGG R05074, R06285; MetaNetX MNXR101684.
- kdo2-lipid iva + Dodecanoyl-ACP -> Lauroyl-KDO2-lipid IV(A) + ACP in the cytosol. Endotoxin Synthesis (lauroyl transferase) (EC 2.3.1.-, 2.3.1.241), no gene assigned. Rhea 28445, 28443; KEGG R05146; MetaNetX MNXR109353, MNXR116017.
- Myristoyl-ACP + Lauroyl-KDO2-lipid IV(A) -> ACP + kdo2-lipid a in the cytosol. Endotoxin Synthesis (myristoyl transferase) (EC 2.3.1.-), no gene assigned. Rhea 28441; KEGG R05075; MetaNetX MNXR109301.
- UDP-2,3-bis(3-hydroxytetradecanoyl)glucosamine + H2O -> Lipid X + 2 H+ + UMP in the cytosol. UDP-2,3-bis[(3R)-3-hydroxymyristoyl]-alpha-D-glucosamine 2,3-bis[(3R)-3-hydroxymyristoyl]-beta-D-glucosaminyl 1-phosphate phosphohydrolase (EC 3.6.1.54), no gene assigned. Rhea 25216, 25214; KEGG R04549; MetaNetX MNXR105170.
- KDO + CTP -> CMP-KDO + H+ + PPi in the cytosol. CTP:3-deoxy-D-manno-octulosonate cytidylyltransferase (EC 2.7.7.38), no gene assigned. Rhea 23449, 23451; KEGG R03351; MetaNetX MNXR108111.